XMP biosynthesis via de novo pathway in Chlorobaculum thiosulfatiphilum

Class: Purine metabolism. Proteins placed by automatic annotation (unreviewed entries).

Sub-pathway: XMP from IMP
Step 1 of 1: IMP dehydrogenase (EC 1.1.1.205). Genes: guaB (FGF66_04730, A0A5C4S9L1)
  IMP + NAD(+) + H2O = XMP + NADH + H(+) [RHEA:11708]
